Flp/Tad pili in Chryseolinea soli KIS68-18

Genome GCF_003589925.1 (Bacteroidota); 1 of 12 orthologous groups present.

- TadD, Flp/Tad pilus assembly pilotin TadD, contains TPR repeats (COG5010): D4L85_RS00655 (WP_119752504.1, 1127 aa), D4L85_RS04965 (WP_160143547.1, 162 aa), D4L85_RS08785 (WP_119753971.1, 369 aa), D4L85_RS11735 (WP_160143678.1, 589 aa), D4L85_RS11840 (WP_119754505.1, 637 aa), D4L85_RS12735 (WP_119754665.1, 1078 aa), D4L85_RS12865 (WP_119754690.1, 673 aa), D4L85_RS12885 (WP_160143698.1, 665 aa), D4L85_RS17270 (WP_119755474.1, 406 aa), D4L85_RS21090 (WP_119756167.1, 537 aa), D4L85_RS22825 (WP_119756478.1, 199 aa), D4L85_RS26485 (WP_119757132.1, 503 aa), D4L85_RS26495 (WP_119757134.1, 476 aa), D4L85_RS30115 (WP_119757838.1, 435 aa)
Not found in this genome: CpaA (COG4960), CpaB (COG3745), CpaC (COG4964), CpaE (COG4963), CpaF (COG4962), Flp (COG3847), RcpB (COG6008), TadB (COG4965), TadC (COG2064), TadE (COG4961), TadF (COG6007)
